Peptidoglycan biosynthesis in Amycolatopsis umgeniensis

Class: Cell wall biogenesis. Proteins placed by automatic annotation (unreviewed entries).

Member: D-alanine--D-alanine ligase (EC 6.3.2.4). Genes: ddl (HDA45_005696, A0A841B3I5), ddl (HDA45_004179, A0A841B6A2)
  2 D-alanine + ATP = D-alanyl-D-alanine + ADP + phosphate + H(+) [RHEA:11224]
Member: UDP-N-acetylmuramate dehydrogenase (EC 1.3.1.98). Genes: murB (HDA45_004678, A0A841B6P8)
  UDP-N-acetyl-alpha-D-muramate + NADP(+) = UDP-N-acetyl-3-O-(1-carboxyvinyl)-alpha-D-glucosamine + NADPH + H(+) [RHEA:12248]
Member: glutamate racemase (EC 5.1.1.3). Genes: murI (HDA45_002480, A0A841AZY3)
  L-glutamate = D-glutamate [RHEA:12813]
Member: UDP-N-acetylmuramoyl-L-alanine--D-glutamate ligase (EC 6.3.2.9). Genes: murD (HDA45_006705, A0A841BD09)
  UDP-N-acetyl-alpha-D-muramoyl-L-alanine + D-glutamate + ATP = UDP-N-acetyl-alpha-D-muramoyl-L-alanyl-D-glutamate + ADP + phosphate + H(+) [RHEA:16429]
Member: UDP-N-acetylglucosamine 1-carboxyvinyltransferase (EC 2.5.1.7). Genes: murA (HDA45_002540, A0A841B048)
  phosphoenolpyruvate + UDP-N-acetyl-alpha-D-glucosamine = UDP-N-acetyl-3-O-(1-carboxyvinyl)-alpha-D-glucosamine + phosphate [RHEA:18681]
Member: UDP-N-acetylmuramate--L-alanine ligase (EC 6.3.2.8). Genes: murC (HDA45_006708, A0A841BCI2)
  UDP-N-acetyl-alpha-D-muramate + L-alanine + ATP = UDP-N-acetyl-alpha-D-muramoyl-L-alanine + ADP + phosphate + H(+) [RHEA:23372]
Member: UDP-N-acetylmuramoyl-L-alanyl-D-glutamate--2,6-diaminopimelate ligase (EC 6.3.2.13). Genes: murE (HDA45_006702, A0A841BCQ7)
  UDP-N-acetyl-alpha-D-muramoyl-L-alanyl-D-glutamate + meso-2,6-diaminopimelate + ATP = UDP-N-acetyl-alpha-D-muramoyl-L-alanyl-gamma-D-glutamyl-meso-2,6-diaminopimelate + ADP + phosphate + H(+) [RHEA:23676]
Member: UDP-N-acetylmuramoyl-tripeptide--D-alanyl-D-alanine ligase (EC 6.3.2.10). Genes: murF (HDA45_006703, A0A841B9A8)
  D-alanyl-D-alanine + UDP-N-acetyl-alpha-D-muramoyl-L-alanyl-gamma-D-glutamyl-meso-2,6-diaminopimelate + ATP = UDP-N-acetyl-alpha-D-muramoyl-L-alanyl-gamma-D-glutamyl-meso-2,6-diaminopimeloyl-D-alanyl-D-alanine + ADP + phosphate + H(+) [RHEA:28374]
Member: phospho-N-acetylmuramoyl-pentapeptide-transferase (EC 2.7.8.13). Genes: mraY (HDA45_006704, A0A841BBB0)
  UDP-N-acetyl-alpha-D-muramoyl-L-alanyl-gamma-D-glutamyl-meso-2,6-diaminopimeloyl-D-alanyl-D-alanine + di-trans,octa-cis-undecaprenyl phosphate = di-trans,octa-cis-undecaprenyl diphospho-N-acetyl-alpha-D-muramoyl-L-alanyl-D-glutamyl-meso-2,6-diaminopimeloyl-D-alanyl-D-alanine + UMP [RHEA:28386]
Member: undecaprenyldiphospho-muramoylpentapeptide beta-N-acetylglucosaminyltransferase (EC 2.4.1.227). Genes: murG (HDA45_006707, A0A841BCC7)
  di-trans,octa-cis-undecaprenyl diphospho-N-acetyl-alpha-D-muramoyl-L-alanyl-D-glutamyl-meso-2,6-diaminopimeloyl-D-alanyl-D-alanine + UDP-N-acetyl-alpha-D-glucosamine = di-trans,octa-cis-undecaprenyl diphospho-[N-acetyl-alpha-D-glucosaminyl-(1->4)]-N-acetyl-alpha-D-muramoyl-L-alanyl-D-glutamyl-meso-2,6-diaminopimeloyl-D-alanyl-D-alanine + UDP + H(+) [RHEA:31227]
Other members. Genes: HDA45_001324 (A0A841AW90), HDA45_003716 (A0A841AXG5), HDA45_001720 (A0A841AXL6), HDA45_002362 (A0A841B0R7), HDA45_004617 (A0A841B6N3), HDA45_004679 (A0A841B7P2), HDA45_008397 (A0A841BH09)
